Organism: Limnohabitans curvus. Proteins placed by automatic annotation (unreviewed entries).

Sub-pathway: phenylpyruvate from prephenate
Step 1 of 1: prephenate dehydratase (EC 4.2.1.51); chorismate mutase (EC 5.4.99.5). Genes: B9Z44_02735 (A0A315EL34)
  prephenate + H(+) = 3-phenylpyruvate + CO2 + H2O [RHEA:21648]
  chorismate = prephenate [RHEA:13897]

Pathway: L-phenylalanine biosynthesis (amino-acid biosynthesis) in Limnohabitans curvus.
